Halobacillus_sp_CORRECTED (javiersolerasanchez/TFG_MicrobialCommunity): Transport (part 1 of 2)
Organism: Halobacillus sp. BAB-2008
181 reactions and 110 genes.
The model file names no subsystems; reactions are grouped by the subsystem or pathway that their identifiers have in BiGG, VMH, KEGG or MetaCyc, so a group may be only a fragment of its pathway.

reaction | equation | compartment | EC | gene rule | PMID
DADNt2 | H+ [extracellular_0] + Deoxyadenosine [extracellular_0] ⇌ H+ [cytosol_0] + Deoxyadenosine [cytosol_0] | several | - | - | -
Reaction Added from: gene association: original name:adenine phosphoribosyltransferase added from:Halobacillus_sp__BAB-2008_SEED_model | PPi [cytosol_0] + AICAR [cytosol_0] ⇌ PRPP [cytosol_0] + C04051 [cytosol] | several | 2.4.2.7 | - | -
Reaction Added from: gene association: original name:ATP:L-methione S-adenosyltransferase added from:Halobacillus_sp__BAB-2008_SEED_model | H2O [cytosol_0] + ATP [cytosol_0] + Selenomethionine [cytosol] ⇌ Phosphate [cytosol_0] + PPi [cytosol_0] + Se-Adenosylselenomethionine [cytosol] | several | 2.5.1.6 | - | -
PIt8 | Phosphate [extracellular_0] + 3 Na+ [extracellular_0] ⇌ Phosphate [cytosol_0] + 3 Na+ [cytosol_0] | several | 2.A.58.-.- | fig|1246484.3.peg.2940 | -
cadmium transport out via ABC system | H2O [cytosol_0] + ATP [cytosol_0] + Cd2+ [cytosol_0] → ADP [cytosol_0] + Phosphate [cytosol_0] + H+ [cytosol_0] + Cd2+ [extracellular_0] | several | 3.6.3.3, 3.6.3.46, 3.A.3.-.- | fig|1246484.3.peg.1347 or fig|1246484.3.peg.296 | -
cadminum transport out via antiport | H+ [extracellular_0] + K+ [extracellular_0] + Cd2+ [cytosol_0] ⇌ H+ [cytosol_0] + K+ [cytosol_0] + Cd2+ [extracellular_0] | several | - | fig|1246484.3.peg.555 | -
rxn02648 | 2 HCN [cytosol] + Homocystine [cytosol] ⇌ H+ [cytosol_0] + Homocysteine [cytosol_0] + Thiocyanate [cytosol] + 2-Amino-4-cyanobutanoic acid [cytosol] | several | 4.2.1.- | - | -
Reaction Added from: gene association: original name:UDPMurAc(oyl-L-Ala-D-gamma-Glu-L-Lys-D-Ala-D-Ala):undecaprenyl- added from:Halobacillus_sp__BAB-2008_SEED_model | Undecaprenylphosphate [cytosol_0] + UDP-N-acetylmuramoyl-L-alanyl-D-glutamyl-L-lysyl-D-alanyl-D-alanine [cytosol] ⇌ UMP [cytosol_0] + N-acetylmuramoyl-L-alanyl-D-glutamyl-L-lysyl-D-alanyl-D-alanine-diphosphoundecaprenol [cytosol] | several | - | - | -
Menaquinone transport | Menaquinone 7 [extracellular_0] → Menaquinone 7 [cytosol_0] | several | - | - | -
cytochrome-c reductase (menaquinol 7: 3 protons) | H+ [cytosol_0] + 2 Cytochrome c3+ [cytosol_0] + mql7 [cytosol_0] ⇌ 3 H+ [extracellular_0] + 2 Cytochrome c2+ [cytosol_0] + Menaquinone 7 [cytosol_0] | several | 1.10.2.2 | fig|1246484.3.peg.3108 and fig|1246484.3.peg.3107 and fig|1246484.3.peg.3109 | -
cytochrome-c oxidase (H+/e- = 2) | 0.5 O2 [cytosol_0] + 6 H+ [cytosol_0] + 2 Cytochrome c2+ [cytosol_0] ⇌ H2O [cytosol_0] + 4 H+ [extracellular_0] + 2 Cytochrome c3+ [cytosol_0] | several | 1.9.3.1 | fig|1246484.3.peg.3387 and fig|1246484.3.peg.3388 and fig|1246484.3.peg.3386 and fig|1246484.3.peg.3385 | -
Gly-Leu ABC transporters | H2O [cytosol_0] + ATP [cytosol_0] + Gly-Leu [extracellular_0] → ADP [cytosol_0] + Phosphate [cytosol_0] + H+ [extracellular_0] + Gly-Leu [cytosol_0] | several | 3.A.1.5.- | fig|1246484.3.peg.879 or fig|1246484.3.peg.1138 | -
Glucose-phosphotransferase (PTS) system | D-Glucose [extracellular_0] + Phosphoenolpyruvate [cytosol_0] ⇌ Pyruvate [cytosol_0] + D-glucose-6-phosphate [cytosol_0] | several | - | - | -
maltose transport via PEP:Pyr PTS | Phosphoenolpyruvate [cytosol_0] + Maltose [extracellular_0] ⇌ Pyruvate [cytosol_0] + maltose-6-phosphate [cytosol_0] | several | - | - | -
N-Acetyl-D-glucosamine transport via PEP:Pyr PTS | Phosphoenolpyruvate [cytosol_0] + N-Acetyl-D-glucosamine [extracellular_0] ⇌ Pyruvate [cytosol_0] + N-Acetyl-D-glucosamine 6-phosphate [cytosol_0] | several | - | fig|1246484.3.peg.3915 and fig|1246484.3.peg.196 and fig|1246484.3.peg.948 and fig|1246484.3.peg.3915 | -
trehalose transport via PEP:Pyr PTS | Phosphoenolpyruvate [cytosol_0] + TRHL [extracellular_0] ⇌ Pyruvate [cytosol_0] + Trehalose 6-phosphate [cytosol_0] | several | - | fig|1246484.3.peg.196 and fig|1246484.3.peg.3657 and fig|1246484.3.peg.948 and fig|1246484.3.peg.3657 | -
D-sorbitol transport via PEP:Pyr PTS | Phosphoenolpyruvate [cytosol_0] + Sorbitol [extracellular_0] ⇌ Pyruvate [cytosol_0] + Sorbitol 6-phosphate [cytosol_0] | several | - | - | -
D-mannose transport via PEP:Pyr PTS | Phosphoenolpyruvate [cytosol_0] + D-Mannose [extracellular_0] ⇌ Pyruvate [cytosol_0] + D-mannose-6-phosphate [cytosol_0] | several | - | - | -
salicin transport via PEP:Pyr PTS | Phosphoenolpyruvate [cytosol_0] + Salicin [extracellular_0] ⇌ Pyruvate [cytosol_0] + Salicin-6P [cytosol_0] | several | - | fig|1246484.3.peg.196 and fig|1246484.3.peg.3544 and fig|1246484.3.peg.948 and fig|1246484.3.peg.3544 and fig|1246484.3.peg.3544 | -
D-glucosamine transport via PEP:Pyr PTS | Phosphoenolpyruvate [cytosol_0] + GLUM [extracellular_0] ⇌ Pyruvate [cytosol_0] + D-Glucosamine phosphate [cytosol_0] | several | - | fig|1246484.3.peg.196 and fig|1246484.3.peg.948 | -
Galactitol transport via PEP:Pyr PTS | Phosphoenolpyruvate [cytosol_0] + Dulcose [extracellular_0] ⇌ Pyruvate [cytosol_0] + Galactitol 1-phosphate [cytosol_0] | several | - | fig|1246484.3.peg.1021 and fig|1246484.3.peg.196 and fig|1246484.3.peg.948 and fig|1246484.3.peg.1022 and fig|1246484.3.peg.1023 | -
sucrose transport via PEP:Pyr PTS | Phosphoenolpyruvate [cytosol_0] + Sucrose [extracellular_0] ⇌ Pyruvate [cytosol_0] + 6-Phosphosucrose [cytosol_0] | several | - | fig|1246484.3.peg.196 and fig|1246484.3.peg.948 and fig|1246484.3.peg.340 and fig|1246484.3.peg.340 | -
arbutin transport via PEP:Pyr PTS | Phosphoenolpyruvate [cytosol_0] + Ursin [extracellular_0] ⇌ Pyruvate [cytosol_0] + Arbutin-6P [cytosol_0] | several | - | fig|1246484.3.peg.196 and fig|1246484.3.peg.3544 and fig|1246484.3.peg.948 and fig|1246484.3.peg.3544 and fig|1246484.3.peg.3544 | -
mannitol transport via PEP:Pyr PTS | Phosphoenolpyruvate [cytosol_0] + D-Mannitol [extracellular_0] ⇌ Pyruvate [cytosol_0] + D-mannitol-1-phosphate [cytosol_0] | several | - | - | -
D-fructose transport via PEP:Pyr PTS | Phosphoenolpyruvate [cytosol_0] + D-Fructose [extracellular_0] ⇌ Pyruvate [cytosol_0] + D-fructose-1-phosphate [cytosol_0] | several | - | fig|1246484.3.peg.196 and fig|1246484.3.peg.948 and fig|1246484.3.peg.950 and fig|1246484.3.peg.950 and fig|1246484.3.peg.950 | -
riboflavin transport in/out via proton symport | H+ [extracellular_0] + Riboflavin [extracellular_0] ⇌ H+ [cytosol_0] + Riboflavin [cytosol_0] | several | - | fig|1246484.3.peg.2616 | -
fumarate transport in/out via proton symport | H+ [extracellular_0] + Fumarate [extracellular_0] ⇌ H+ [cytosol_0] + Fumarate [cytosol_0] | several | 2.A.56.-.- | fig|1246484.3.peg.517 or fig|1246484.3.peg.3715 or fig|1246484.3.peg.968 | -
succinate dehydrogenase (ubiquinone-6), mitochondrial | Succinate [cytosol_0] + Ubiquinone-6 [cytosol] ⇌ Fumarate [cytosol_0] + Ubiquinol-6 [cytosol] | several | 1.3.5.1 | - | -
Transport Private 4-Hydroxy-benzylalcohol c0 C7H8O2 | 4-Hydroxy-benzylalcohol [cytosol_0] ⇌ 4-Hydroxy-benzylalcohol [extracellular_0] | several | - | - | -
Ammonia transport via diffusion | NH3 [extracellular_0] ⇌ NH3 [cytosol_0] | several | - | fig|1246484.3.peg.3483 or fig|1246484.3.peg.2001 | -
Reaction Added from: gene association: original name:aldose-1-epimerase added from:Halobacillus_sp__BAB-2008_SEED_model | beta D-Galactose [cytosol] ⇌ Galactose [cytosol_0] | several | 5.1.3.3 | - | -
Cobalamin uptake in via ABC transport | H2O [cytosol_0] + ATP [cytosol_0] + Vitamin B12r [extracellular_0] → ADP [cytosol_0] + Phosphate [cytosol_0] + H+ [cytosol_0] + Vitamin B12r [cytosol_0] | several | 3.6.3.33 | fig|1246484.3.peg.841 and fig|1246484.3.peg.842 and (fig|1246484.3.peg.843 or fig|1246484.3.peg.1243) | -
GLUt4i | L-Glutamate [extracellular_0] + Na+ [extracellular_0] ⇌ L-Glutamate [cytosol_0] + Na+ [cytosol_0] | several | - | fig|1246484.3.peg.755 | -
Reaction Added from: gene association: original name:D-Lysine:2-oxoglutarate aminotransferase added from:Halobacillus_sp__BAB-2008_SEED_model | 2-Oxoglutarate [cytosol_0] + D-Lysine [cytosol] ⇌ L-Glutamate [cytosol_0] + 2-Oxo-6-aminocaproate [cytosol_0] | several | 2.6.1.21 | - | -
GLUt2 | L-Glutamate [extracellular_0] + H+ [extracellular_0] ⇌ L-Glutamate [cytosol_0] + H+ [cytosol_0] | several | - | fig|1246484.3.peg.2011 or fig|1246484.3.peg.2697 | -
ARGt2 | L-Arginine [extracellular_0] + H+ [extracellular_0] ⇌ L-Arginine [cytosol_0] + H+ [cytosol_0] | several | - | fig|1246484.3.peg.864 | -
arginine/ornithine antiporter | L-Arginine [extracellular_0] + Ornithine [cytosol_0] ⇌ L-Arginine [cytosol_0] + Ornithine [extracellular_0] | several | - | fig|1246484.3.peg.1684 or fig|1246484.3.peg.1063 | -
Na+:proline symport | L-Proline [extracellular_0] + Na+ [extracellular_0] ⇌ L-Proline [cytosol_0] + Na+ [cytosol_0] | several | - | fig|1246484.3.peg.3933 or fig|1246484.3.peg.2077 | -
Dipeptide transport via ABC system (gly-asn) | H2O [cytosol_0] + ATP [cytosol_0] + gly-asn-L [extracellular_0] → ADP [cytosol_0] + Phosphate [cytosol_0] + H+ [cytosol_0] + gly-asn-L [cytosol_0] | several | 3.A.1.5.- | fig|1246484.3.peg.879 or fig|1246484.3.peg.1138 | -
Reaction Added from: gene association: original name:N-ethylglycine:oxygen oxidoreductase (deaminating) added from:Halobacillus_sp__BAB-2008_SEED_model | H2O [cytosol_0] + O2 [cytosol_0] + N-Ethylglycine [cytosol] → H2O2 [cytosol_0] + Glyoxalate [cytosol_0] + Ethylamine [cytosol] | several | 1.4.3.19 | - | -
Transport Private Ethylamine C2H8N | Ethylamine [cytosol] ⇌ Ethylamine [extracellular_0] | several | - | - | -
C2H8N + H2O  -. C2H8NO +H2 | H2O [cytosol_0] + Ethylamine [cytosol] → 2 H+ [cytosol_0] + Aminoethanol [cytosol_0] | several | - | - | -
ethanolamine transport in/out via proton symport | H+ [extracellular_0] + Aminoethanol [extracellular_0] ⇌ H+ [cytosol_0] + Aminoethanol [cytosol_0] | several | 2.A.3.5.- | fig|1246484.3.peg.2179 | -
Reaction Added from: gene association: original name:sarcosine:oxygen oxidoreductase (deaminating) added from:Halobacillus_sp__BAB-2008_SEED_model | H2O [cytosol_0] + O2 [cytosol_0] + Sarcosine [cytosol] → H2O2 [cytosol_0] + Glyoxalate [cytosol_0] + Methanamine [cytosol] | several | 1.4.3.19 | - | -
Dipeptide transport via ABC system (gly-met) | H2O [cytosol_0] + ATP [cytosol_0] + Gly-Met [extracellular_0] → ADP [cytosol_0] + Phosphate [cytosol_0] + H+ [cytosol_0] + Gly-Met [cytosol_0] | several | 3.6.3.23, 3.A.1.5.- | fig|1246484.3.peg.879 or fig|1246484.3.peg.1138 | -
L-lysine reversible transport via proton symport | L-Lysine [extracellular_0] + H+ [extracellular_0] → L-Lysine [cytosol_0] + H+ [cytosol_0] | several | - | - | -
succinate transporter in/out via proton symport | Succinate [extracellular_0] + H+ [extracellular_0] ⇌ Succinate [cytosol_0] + H+ [cytosol_0] | several | 2.A.56.-.- | fig|1246484.3.peg.517 or fig|1246484.3.peg.3715 or fig|1246484.3.peg.968 | -
O-Succinyl-L-homoserine succinate-lyase (adding cysteine) | Succinate [cytosol_0] + H+ [extracellular_0] + Cystathionine [cytosol_0] ⇌ L-Cysteine [cytosol_0] + O-Succinyl-L-homoserine [cytosol_0] | several | 2.5.1.48 | fig|1246484.3.peg.1322 | -
arsenobetaine transport in via proton symport | H+ [extracellular_0] + ARSENOBETAINE [extracellular_0] ⇌ H+ [cytosol_0] + ARSENOBETAINE [cytosol_0] | several | - | fig|1246484.3.peg.3482 or fig|1246484.3.peg.3365 or fig|1246484.3.peg.410 or fig|1246484.3.peg.407 | -
L-Methionine ABC transport | H2O [cytosol_0] + ATP [cytosol_0] + L-Methionine [extracellular_0] → ADP [cytosol_0] + Phosphate [cytosol_0] + L-Methionine [cytosol_0] + H+ [cytosol_0] | several | 3.6.3.22 | - | -
Urea transport via facilitate diffusion | Urea [extracellular_0] ⇌ Urea [cytosol_0] | several | - | - | -
Xanthine ion-coupled transport | H+ [extracellular_0] + XAN [extracellular_0] ⇌ H+ [cytosol_0] + XAN [cytosol_0] | several | 2.A.40.-.- | fig|1246484.3.peg.2067 or fig|1246484.3.peg.1922 | -
Orthophosphate-ABC transport | H2O [cytosol_0] + ATP [cytosol_0] + Phosphate [extracellular_0] ⇌ ADP [cytosol_0] + 2 Phosphate [cytosol_0] + H+ [cytosol_0] | several | 3.6.3.27, 3.A.1.7.-, 7.3.2.1 | fig|1246484.3.peg.2331 and fig|1246484.3.peg.2329 and fig|1246484.3.peg.2330 and fig|1246484.3.peg.2328 | -
L-methionine S-oxide transport via ABC system | H2O [cytosol_0] + ATP [cytosol_0] + L-Methionine S-oxide [extracellular_0] → ADP [cytosol_0] + Phosphate [cytosol_0] + H+ [cytosol_0] + L-Methionine S-oxide [cytosol_0] | several | - | - | -
Ferrichrome ABC transport | H2O [cytosol_0] + ATP [cytosol_0] + Ferrichrome [extracellular_0] → ADP [cytosol_0] + Phosphate [cytosol_0] + H+ [cytosol_0] + Ferrichrome [cytosol_0] | several | - | fig|1246484.3.peg.893 and fig|1246484.3.peg.892 | -
Dipeptide transport via ABC system (ala-glu) | H2O [cytosol_0] + ATP [cytosol_0] + ala-L-glu-L [extracellular_0] → ADP [cytosol_0] + Phosphate [cytosol_0] + H+ [cytosol_0] + ala-L-glu-L [cytosol_0] | several | 3.A.1.5.- | fig|1246484.3.peg.879 or fig|1246484.3.peg.1138 | -
Gly-Cys ABC transporters | H2O [cytosol_0] + ATP [cytosol_0] + Gly-Cys [extracellular_0] → ADP [cytosol_0] + Phosphate [cytosol_0] + H+ [extracellular_0] + Gly-Cys [cytosol_0] | several | 3.A.1.5.- | fig|1246484.3.peg.879 or fig|1246484.3.peg.1138 | -
Maltotriose transport via ABC system | H2O [cytosol_0] + ATP [cytosol_0] + Amylotriose [extracellular_0] → ADP [cytosol_0] + Phosphate [cytosol_0] + H+ [cytosol_0] + Amylotriose [cytosol_0] | several | 3.6.3.18 | - | -
L-valine transport in via proton symport | H+ [extracellular_0] + L-Valine [extracellular_0] ⇌ H+ [cytosol_0] + L-Valine [cytosol_0] | several | - | fig|1246484.3.peg.833 or fig|1246484.3.peg.2748 | -
Thymidine ion-coupled transport | H+ [extracellular_0] + Thymidine [extracellular_0] ⇌ H+ [cytosol_0] + Thymidine [cytosol_0] | several | - | fig|1246484.3.peg.3497 or fig|1246484.3.peg.483 or fig|1246484.3.peg.1201 | -
Deoxyribose transport via ABC system | H2O [cytosol_0] + ATP [cytosol_0] + Thyminose [extracellular_0] → ADP [cytosol_0] + Phosphate [cytosol_0] + H+ [cytosol_0] + Thyminose [cytosol_0] | several | 3.6.3.17 | fig|1246484.3.peg.3052 and fig|1246484.3.peg.3054 and fig|1246484.3.peg.3053 and fig|1246484.3.peg.3055 | -
CO2 transport via diffusion | CO2 [cytosol_0] → CO2 [extracellular_0] | several | - | - | -
Transport Private 4-Amino-2-methyl-5-diphosphomethylpyrimidine c0 C6H9N3O7P2 | 4-Amino-2-methyl-5-diphosphomethylpyrimidine [cytosol_0] ⇌ 4-Amino-2-methyl-5-diphosphomethylpyrimidine [extracellular_0] | several | - | - | -
rxn05779 | H2O [cytosol_0] + NADP [cytosol_0] + alpha-Amino acid [cytosol] ⇌ NADPH [cytosol_0] + NH3 [cytosol_0] + 2-Oxo acid [cytosol] | several | 1.4.1.1, 1.4.1.10, 1.4.1.12 | - | -
rxn05778 | H2O [cytosol_0] + NAD [cytosol_0] + alpha-Amino acid [cytosol] ⇌ NADH [cytosol_0] + NH3 [cytosol_0] + 2-Oxo acid [cytosol] | several | 1.4.1.1, 1.4.1.10, 1.4.1.12 | - | -
iron (II) transport via ABC system | H2O [cytosol_0] + ATP [cytosol_0] + Fe2+ [extracellular_0] → ADP [cytosol_0] + Phosphate [cytosol_0] + H+ [cytosol_0] + Fe2+ [cytosol_0] | several | - | - | -
cytochrome oxidase bo3 (ubiquinol-8: 2.5 protons) | 0.5 O2 [cytosol_0] + 2.5 H+ [cytosol_0] + Ubiquinol-8 [cytosol_0] → H2O [cytosol_0] + 2.5 H+ [extracellular_0] + Ubiquinone-8 [cytosol_0] | several | - | (fig|1246484.3.peg.1318 or fig|1246484.3.peg.4035) and (fig|1246484.3.peg.4036 or fig|1246484.3.peg.1319) | -
Uridine ion-coupled transport | H+ [extracellular_0] + Uridine [extracellular_0] ⇌ H+ [cytosol_0] + Uridine [cytosol_0] | several | - | fig|1246484.3.peg.3497 or fig|1246484.3.peg.483 or fig|1246484.3.peg.1201 | -
Octadecanoate transport via proton symport | H+ [extracellular_0] + ocdca [extracellular_0] → H+ [cytosol_0] + ocdca [cytosol_0] | several | - | - | -
Reaction Added from: gene association: original name:L-erythro-4-Hydroxyglutamate:NAD+ oxidoreductase added from:Halobacillus_sp__BAB-2008_SEED_model | NAD [cytosol_0] + 4 H+ [cytosol_0] + 4-Hydroxy-L-glutamate [cytosol_0] → H2O [cytosol_0] + NADH [cytosol_0] + L-4-Hydroxyglutamatesemialdehyde [cytosol] | several | 1.5.1.12, 1.5.99.8 | - | -
Branched chain amino acid:H+ symporter (Leucine) | H+ [extracellular_0] + L-Leucine [extracellular_0] ⇌ H+ [cytosol_0] + L-Leucine [cytosol_0] | several | - | fig|1246484.3.peg.833 or fig|1246484.3.peg.2748 | -
Reaction Added from: gene association: original name:3-oxoacyl-[acyl-carrier-protein] reductase (n-C18:1) added from:Halobacillus_sp__BAB-2008_SEED_model | NADPH [cytosol_0] + H+ [cytosol_0] + 3-oxo-cis-vacc-11-enoyl-[acyl-carrier protein] [cytosol] ⇌ NADP [cytosol_0] + (R)-3-hydroxy-cis-vacc-11-enoyl-[acyl-carrier protein] [cytosol] | several | 1.1.1.100 | - | -
Reaction Added from: gene association: original name:3-oxoacyl-[acyl-carrier-protein] reductase (n-C4:0) added from:Halobacillus_sp__BAB-2008_SEED_model | NADPH [cytosol_0] + H+ [cytosol_0] + Acetoacetyl-ACP [cytosol_0] ⇌ NADP [cytosol_0] + (R)-3-Hydroxyacyl-[acyl-carrier protein] [cytosol] | several | 1.1.1.100 | - | -
deoxyinosine transport in via proton symport | H+ [extracellular_0] + Deoxyinosine [extracellular_0] ⇌ H+ [cytosol_0] + Deoxyinosine [cytosol_0] | several | - | fig|1246484.3.peg.3497 or fig|1246484.3.peg.483 or fig|1246484.3.peg.1201 | -
Reaction Added from: gene association: original name:3-oxoacyl-[acyl-carrier-protein] reductase (n-C16:1) added from:Halobacillus_sp__BAB-2008_SEED_model | NADPH [cytosol_0] + H+ [cytosol_0] + 3-oxo-cis-palm-9-eoyl-[acyl-carrier protein] [cytosol] ⇌ NADP [cytosol_0] + (R)-3-hydroxy-cis-palm-9-eoyl-[acyl-carrier protein] [cytosol] | several | 1.1.1.100 | - | -
Reaction Added from: gene association: original name:3-oxoacyl-[acyl-carrier-protein] reductase (n-C18:0) added from:Halobacillus_sp__BAB-2008_SEED_model | NADPH [cytosol_0] + H+ [cytosol_0] + 3-Oxooctadecanoyl-[acyl-carrier protein] [cytosol] ⇌ NADP [cytosol_0] + R-3-Hydroxyoctadecanoyl-acyl-carrierprotein- [cytosol] | several | 1.1.1.100 | - | -
Reaction Added from: gene association: original name:acyl-[acyl-carrier-protein]:NAD+ oxidoreductase added from:Halobacillus_sp__BAB-2008_SEED_model | NADH [cytosol_0] + H+ [cytosol_0] + trans-2,3-Dehydroacyl-[acyl-carrier protein] [cytosol] → NAD [cytosol_0] + Acyl-[acyl-carrier protein] [cytosol] | several | 1.3.1.9 | - | -
hydrogenase (ubiquinone-8: 2 protons) | 2 H+ [cytosol_0] + H2 [cytosol_0] + Ubiquinone-8 [cytosol_0] → 2 H+ [extracellular_0] + Ubiquinol-8 [cytosol_0] | several | 1.18.99.1 | - | -
Dipeptide transport via ABC system (gly-pro-L) | H2O [cytosol_0] + ATP [cytosol_0] + gly-pro-L [extracellular_0] → ADP [cytosol_0] + Phosphate [cytosol_0] + H+ [cytosol_0] + gly-pro-L [cytosol_0] | several | 3.A.1.5.- | fig|1246484.3.peg.879 or fig|1246484.3.peg.1138 | -
cobalt transport in/out via permease (no H+) | Co2+ [cytosol_0] ⇌ Co2+ [extracellular_0] | several | - | fig|1246484.3.peg.3024 | -
Fe3+-ABC transport | H2O [cytosol_0] + ATP [cytosol_0] + fe3 [extracellular_0] → ADP [cytosol_0] + Phosphate [cytosol_0] + H+ [cytosol_0] + fe3 [cytosol_0] | several | 3.6.3.30, 7.2.2.e | - | -
Reaction Added from: gene association: original name:3-oxoacyl-[acyl-carrier-protein] reductase (n-C14:1) added from:Halobacillus_sp__BAB-2008_SEED_model | NADPH [cytosol_0] + H+ [cytosol_0] + 3-oxo-cis-myristol-7-eoyl-[acyl-carrier protein] [cytosol] ⇌ NADP [cytosol_0] + (R)-3-hydroxy-cis-myristol-7-eoyl-[acyl-carrier protein] [cytosol] | several | 1.1.1.100 | - | -
Reaction Added from: gene association: original name:3-oxoacyl-[acyl-carrier-protein] reductase (n-C12:1) added from:Halobacillus_sp__BAB-2008_SEED_model | NADPH [cytosol_0] + H+ [cytosol_0] + 3-oxo-cis-dodec-5-enoyl-[acyl-carrier protein] [cytosol] ⇌ NADP [cytosol_0] + (R)-3-hydroxy-cis-dodec-5-enoyl-[acyl-carrier protein] [cytosol] | several | 1.1.1.100 | - | -
succinate dehydrogenase (ubiquinone-6), mitochondrial | FADH2 [cytosol_0] + Ubiquinone-6 [cytosol] → FAD [cytosol_0] + Ubiquinol-6 [cytosol] | several | - | - | -
sulfate transport in via proton symport | Sulfate [extracellular_0] + H+ [extracellular_0] ⇌ Sulfate [cytosol_0] + H+ [cytosol_0] | several | 2.A.53.-.- | fig|1246484.3.peg.1233 | -
L-Proline-ABC transport | H2O [cytosol_0] + ATP [cytosol_0] + L-Proline [extracellular_0] → ADP [cytosol_0] + Phosphate [cytosol_0] + H+ [cytosol_0] + L-Proline [cytosol_0] | several | 3.6.3.22 | fig|1246484.3.peg.2927 or fig|1246484.3.peg.2928 | -
Dipeptide transport via ABC system (ala-gln) | H2O [cytosol_0] + ATP [cytosol_0] + Ala-Gln [extracellular_0] → ADP [cytosol_0] + Phosphate [cytosol_0] + H+ [cytosol_0] + Ala-Gln [cytosol_0] | several | 3.6.3.23, 3.A.1.5.- | fig|1246484.3.peg.879 or fig|1246484.3.peg.1138 | -
Gly-Try ABC transporters | H2O [cytosol_0] + ATP [cytosol_0] + Gly-Tyr [extracellular_0] → ADP [cytosol_0] + Phosphate [cytosol_0] + H+ [extracellular_0] + Gly-Tyr [cytosol_0] | several | 3.A.1.5.- | fig|1246484.3.peg.879 or fig|1246484.3.peg.1138 | -
Dipeptide transport via ABC system (gly-glu) | H2O [cytosol_0] + ATP [cytosol_0] + gly-glu-L [extracellular_0] → ADP [cytosol_0] + Phosphate [cytosol_0] + H+ [cytosol_0] + gly-glu-L [cytosol_0] | several | - | fig|1246484.3.peg.879 or fig|1246484.3.peg.1138 | -
O2 transport via diffusion | O2 [extracellular_0] ⇌ O2 [cytosol_0] | several | - | - | -